One subsystem of AGORA2 Bacillus megaterium DSM319, a genome-scale metabolic model of Bacillus megaterium DSM319, version 2.01: 17 reactions and 32 genes.

1. aldehyde dehydrogenase (aminoacetaldehyde, nad[c]), EC 1.2.1.3
   Aminoacetaldehyde + Water + Nicotinamide adenine dinucleotide <=> Glycine + 2 proton + Nicotinamide adenine dinucleotide - reduced  (cytosol)
   Genes: g.2568.peg.2938 or g.2568.peg.261 or g.2568.peg.1787 or g.2568.peg.1461 or g.2568.peg.1854
   MetaNetX MNXR27865

2. 2-Oxogluterate synthase, EC 1.2.4.2, 1.8.1.4, 2.3.1.61
   Carbon dioxide + Nicotinamide adenine dinucleotide - reduced + Succinyl-CoA => 2-Oxoglutarate + Coenzyme A + Nicotinamide adenine dinucleotide  (cytosol)
   Genes: 592022.4.peg.2905 or 592022.4.peg.2906
   MetaNetX MNXR595

3. alcohol dehydrogenase (glycerol), EC 1.1.1.1
   D-Glyceraldehyde + proton + Nicotinamide adenine dinucleotide - reduced <=> Glycerol + Nicotinamide adenine dinucleotide  (cytosol)
   Genes: g.2568.peg.2985 or g.2568.peg.214 or g.2568.peg.1667 or g.2568.peg.1514 or g.2568.peg.2910 or g.2568.peg.3245 or g.2568.peg.2682
   MetaNetX MNXR68334

4. alcohol dehydrogenase (butanol), EC 1.1.1.-
   butanol + Nicotinamide adenine dinucleotide <=> Butanal + proton + Nicotinamide adenine dinucleotide - reduced  (cytosol)
   Genes: unknown gene and (g.2568.peg.4378 or g.2568.peg.1166 or g.2568.peg.2690)
   MetaNetX MNXR15352

5. Lactaldehyde Dehydrogenase, EC 1.2.1.22
   Water + (S)-lactaldehyde + Nicotinamide adenine dinucleotide => 2 proton + L-lactate + Nicotinamide adenine dinucleotide - reduced  (cytosol)
   Genes: g.2568.peg.1899
   Rhea 14280; KEGG R01446; MetaNetX MNXR101018

6. S lactate acetaldehyde lyase formate forming
   L-lactate => Acetaldehyde + Formate  (cytosol)
   Genes: g.2568.peg.1492

7. acetaldehyde dehydrogenase (acetylating), EC 1.2.1.10
   Acetaldehyde + Coenzyme A + Nicotinamide adenine dinucleotide <=> Acetyl-CoA + proton + Nicotinamide adenine dinucleotide - reduced  (cytosol)
   Genes: g.2568.peg.2273
   MetaNetX MNXR353

8. Acetyl-CoA:carbon-dioxide ligase (ADP-forming), EC 6.4.1.2
   Acetyl-CoA + Carboxybiotin-carboxyl-carrier protein => Holocarboxylase (biotin covalent bound to Lys residue of apoC) + Malonyl-CoA  (cytosol)
   Genes: (g.2568.peg.3401 or g.2568.peg.4627) and (g.2568.peg.3401 or g.2568.peg.4077)
   MetaNetX MNXR48676

9. phosphotransacetylase, EC 2.3.1.8
   Acetyl-CoA + hydrogenphosphate <=> Acetyl phosphate + Coenzyme A  (cytosol)
   Genes: g.2568.peg.4442
   MetaNetX MNXR4502

10. acetate kinase, EC 2.7.2.1
   Acetate + ATP <=> Acetyl phosphate + ADP  (cytosol)
   Genes: g.2568.peg.4241
   MetaNetX MNXR390

11. L-Lactate dehydrogenase, irreversible
   2 Ferricytochrome c + L-lactate => 2 Ferrocytochrome C + 2 proton + Pyruvate  (cytosol)
   Genes: g.2568.peg.3756

12. pyruvate oxidase, EC 1.2.2.2
   Water + Pyruvate + Ubiquinone-8 => Acetate + Carbon dioxide + Ubiquinol-8  (cytosol)
   Genes: g.2568.peg.1289 or g.2568.peg.105
   MetaNetX MNXR55841

13. L-Lactate dehydrogenase (ubiquinone), EC 1.1.2.3
   L-lactate + Ubiquinone-8 => Pyruvate + Ubiquinol-8  (cytosol)
   Genes: g.2568.peg.3756
   MetaNetX MNXR55668

14. L-Lactate dehydrogenase (menaquinone), EC 1.1.2.3
   L-lactate + Menaquinone 8 => Menaquinol 8 + Pyruvate  (cytosol)
   Genes: g.2568.peg.3756
   MetaNetX MNXR69304

15. Malic Enzyme (NADP), EC 1.1.1.40
   L-malate + Nicotinamide adenine dinucleotide phosphate => Carbon dioxide + Nicotinamide adenine dinucleotide phosphate - reduced + Pyruvate  (cytosol)
   Genes: g.2568.peg.2406 or g.2568.peg.4917
   Rhea 18256; KEGG R00216; MetaNetX MNXR101443

16. Methylglyoxal Synthase, EC 4.2.3.3
   Dihydroxyacetone phosphate => methylglyoxal + hydrogenphosphate  (cytosol)
   Genes: g.2568.peg.670
   Rhea 17940; KEGG R01016; MetaNetX MNXR101551

17. phosphoenolpyruvate carboxylase, EC 4.1.1.31
   Carbon dioxide + Water + Phosphoenolpyruvate => proton + Oxaloacetate + hydrogenphosphate  (cytosol)
   Genes: g.2568.peg.4187

Subsystem: Pyruvate metabolism